Organism: Rhizoctonia solani 123E. Proteins placed by automatic annotation (unreviewed entries).

Member: tRNA (guanine(46)-N(7))-methyltransferase (EC 2.1.1.33). Genes: TRM8 (V565_085960, A0A074RTD1)
  guanosine(46) in tRNA + S-adenosyl-L-methionine = N(7)-methylguanosine(46) in tRNA + S-adenosyl-L-homocysteine [RHEA:42708]
Other members. Genes: V565_012770 (A0A074SB40)

Pathway: N(7)-methylguanine-tRNA biosynthesis (trna modification) in Rhizoctonia solani 123E.
